UDP-alpha-D-glucuronate biosynthesis in Helicobacter equorum

Class: Nucleotide-sugar biosynthesis. Proteins placed by automatic annotation (unreviewed entries).

Sub-pathway: UDP-alpha-D-glucuronate from UDP-alpha-D-glucose
Step 1 of 1: UDP-glucose 6-dehydrogenase (EC 1.1.1.22). Genes: CQA54_04055 (A0A3D8IPJ3)
  UDP-alpha-D-glucose + 2 NAD(+) + H2O = UDP-alpha-D-glucuronate + 2 NADH + 3 H(+) [RHEA:23596]
